One subsystem of AGORA2 Prevotella oulorum ATCC 43324, a genome-scale metabolic model of Prevotella oulorum ATCC 43324, version 2.01: 30 reactions and 11 genes.
Reactions are grouped by the subsystem they have in other AGORA2 strains.

reaction | equation | compartment | EC | gene rule | PMID
3-deoxy-D-manno-octulosonic-acid 8-phosphate synthease, reversible | D-Arabinose 5-phosphate + H2O + Phosphoenolpyruvate <-> 3-Deoxy-D-manno-octulosonate 8-phosphate + phosphate | cytoplasm | 2.5.1.55 | B5D19_RS09245 | -
3-deoxy-manno-octulosonate-8-phosphatase | H2O + 3-Deoxy-D-manno-octulosonate 8-phosphate -> 3-Deoxy-D-manno-2-octulosonate + phosphate | cytoplasm | 3.1.3.45 | B5D19_RS07225 or B5D19_RS03610 | -
3-deoxy-manno-octulosonate cytidylyltransferase | CTP + 3-Deoxy-D-manno-2-octulosonate -> CMP-3-deoxy-D-manno-octulosonate + Diphosphate | cytoplasm | 2.7.7.38 | B5D19_RS07280 | -
3-deoxy-D-manno-octulosonic acid transferase | CMP-3-deoxy-D-manno-octulosonate + KDO-lipid IV(A) <-> CMP + H+ + KDO(2)-lipid IV(A) | cytoplasm | 2.4.99.13 | B5D19_RS10575 | -
Endotoxin Synthesis (lauroyl transferase) | Dodecanoyl-ACP (n-C12:0ACP) + KDO(2)-lipid IV(A) -> acyl carrier protein + KDO(2)-lipid IV(A) with laurate | cytoplasm | 2.3.1.- | B5D19_RS02440 | -
Endotoxin Synthesis (myristoyl transferase) | KDO(2)-lipid IV(A) with laurate + Myristoyl-ACP (n-C14:0ACP) -> acyl carrier protein + KDO(2)-lipid (A) | cytoplasm | 2.3.1.- | - | -
heptosyltransferase I (LPS core synthesis) | ADP-L-glycero-D-manno-heptose + KDO(2)-lipid (A) -> ADP + H+ + heptosyl-kdo2-lipidA | cytoplasm | 2.4.1.- | - | -
heptosyltransferase II (LPS core synthesis) | ADP-L-glycero-D-manno-heptose + heptosyl-kdo2-lipidA -> ADP + H+ + heptosyl-heptosyl-kdo2-lipidA | cytoplasm | 2.4.1.- | - | -
LPS heptose kinase I (LPS core synthesis) | ATP + heptosyl-heptosyl-kdo2-lipidA -> ADP + H+ + phospho-heptosyl-heptosyl-kdo2-lipidA | cytoplasm | 2.7.1.166 | - | -
heptosyltransferase III (LPS core synthesis) | ADP-L-glycero-D-manno-heptose + phospho-heptosyl-heptosyl-kdo2-lipidA -> ADP + H+ + heptosyl-phospho-heptosyl-heptosyl-kdo2-lipidA | cytoplasm | 2.4.1.- | - | -
LPS heptose kinase II (LPS core synthesis) | ATP + heptosyl-phospho-heptosyl-heptosyl-kdo2-lipidA -> ADP + H+ + phospho-heptosyl-phospho-heptosyl-heptosyl-kdo2-lipidA | cytoplasm | 2.7.1.167 | - | -
3-deoxy-D-manno-octulosonic acid transferase III (LPS core biosynthesis) | CMP-3-deoxy-D-manno-octulosonate + phospho-heptosyl-phospho-heptosyl-heptosyl-kdo2-lipidA -> CMP + H+ + kdo-phospho-heptosyl-phospho-heptosyl-heptosyl-kdo2-lipidA | cytoplasm | 2.4.99.12 | - | -
rhamnosyltransferase I (LPS core biosynthesis) | dTDP-L-rhamnose + kdo-phospho-heptosyl-phospho-heptosyl-heptosyl-kdo2-lipidA -> dTDP + H+ + inner core oligosaccharide lipid A (E coli) | cytoplasm | 2.4.1.- | - | -
glucosyltransferase I (LPS core synthesis) | inner core oligosaccharide lipid A (E coli) + UDPglucose -> glucosyl-inner core oligosaccharide lipid A + H+ + UDP | cytoplasm | 2.4.1.- | - | -
galactosyltransferase I (LPS core synthesis) | glucosyl-inner core oligosaccharide lipid A + UDPglucose -> galactosyl-glucosyl-inner core oligosaccharide lipid A + H+ + UDP | cytoplasm | 2.4.1.- | - | -
glucosyltransferase II (LPS core synthesis) | galactosyl-glucosyl-inner core oligosaccharide lipid A + UDPglucose -> glucosyl-galactosyl-glucosyl-inner core oligosaccharide lipid A + H+ + UDP | cytoplasm | 2.4.1.- | - | -
glucosyltransferase III (LPS core synthesis) | glucosyl-galactosyl-glucosyl-inner core oligosaccharide lipid A + UDPglucose -> glucosyl-glucosyl-galactosyl-glucosyl-inner core oligosaccharide lipid A + H+ + UDP | cytoplasm | 2.4.1.- | - | -
heptosyltransferase IV (LPS core synthesis) | ADP-L-glycero-D-manno-heptose + glucosyl-glucosyl-galactosyl-glucosyl-inner core oligosaccharide lipid A -> ADP + core oligosaccharide lipid A + H+ | cytoplasm | 2.4.1.56 | - | -
3-deoxy-D-manno-octulosonic acid transferase | CMP-3-deoxy-D-manno-octulosonate + 2,3,23-Tetrakis(beta-hydroxymyristoyl)-D-glucosaminyl-1,6-beta-D-glucosamine 1,4-bisphosphate -> CMP + H+ + KDO-lipid IV(A) | cytoplasm | 2.4.99.12 | B5D19_RS10575 | -
sedoheptulose 7-phosphate isomerase (reversible) | Sedoheptulose 7-phosphate <-> D-Glycero-D-manno-heptose 7-phosphate | cytoplasm | 5.3.1.- | - | -
D-glycero-D-manno-heptose 7-phosphate kinase | ATP + D-Glycero-D-manno-heptose 7-phosphate -> ADP + D-Glycero-D-manno-heptose 1,7-bisphosphate + H+ | cytoplasm | 2.7.1.167, 2.7.7.70 | - | -
D-glycero-D-manno-heptose 1,7-bisphosphate phosphatase | D-Glycero-D-manno-heptose 1,7-bisphosphate + H2O -> D-Glycero-D-manno-heptose 1-phosphate + phosphate | cytoplasm | 3.1.3.82, 3.1.3.83 | - | -
D-glycero-D-manno-hepose 1-phosphate adenyltransferase | ATP + D-Glycero-D-manno-heptose 1-phosphate + H+ -> ADP-D-glycero-D-manno-heptose + Diphosphate | cytoplasm | 2.7.1.167, 2.7.7.70 | - | -
ADP-D-glycero-D-manno-heptose epimerase | ADP-D-glycero-D-manno-heptose -> ADP-L-glycero-D-manno-heptose | cytoplasm | 5.1.3.20 | - | -
dTDP-4-dehydrorhamnose reductase, reversible | dTDP-4-dehydro-6-deoxy-L-mannose(2-) + H+ + NADPH <-> dTDP-L-rhamnose + NADP+ | cytoplasm | 1.1.1.133 | B5D19_RS08445 | -
UDP-3-O-acetylglucosamine deacetylase | H2O + UDP-3-O-(3-hydroxytetradecanoyl)-N-acetylglucosamine -> Acetate + UDP-3-O-(3-hydroxytetradecanoyl)-D-glucosamine | cytoplasm | 3.5.1.108 | - | -
UDP-3-O-(3-hydroxymyristoyl)glucosamine acyltransferase | (R)-3-Hydroxytetradecanoyl-[acyl-carrier protein] + UDP-3-O-(3-hydroxytetradecanoyl)-D-glucosamine -> acyl carrier protein + H+ + UDP-2,3-bis(3-hydroxytetradecanoyl)glucosamine | cytoplasm | 2.3.1.191 | B5D19_RS05865 | -
Lipid A disaccaride synthase | 2,3-Bis(3-hydroxytetradecanoyl)-beta-D-glucosaminyl 1-phosphate + UDP-2,3-bis(3-hydroxytetradecanoyl)glucosamine -> H+ + Lipid A Disaccharide + UDP | cytoplasm | 2.4.1.182 | B5D19_RS08545 | -
Tetraacyldisaccharide 4kinase | ATP + Lipid A Disaccharide -> ADP + H+ + 2,3,23-Tetrakis(beta-hydroxymyristoyl)-D-glucosaminyl-1,6-beta-D-glucosamine 1,4-bisphosphate | cytoplasm | 2.7.1.130 | B5D19_RS09145 | -
UDP-sugar hydrolase | H2O + UDP-2,3-bis(3-hydroxytetradecanoyl)glucosamine -> 2 H+ + 2,3-Bis(3-hydroxytetradecanoyl)-beta-D-glucosaminyl 1-phosphate + UMP | cytoplasm | 3.6.1.45 | B5D19_RS10485 | -

Subsystem: Lipopolysaccharide biosynthesis